A KEGG organism pathway
Organism: Luteibacter aegosomaticola (Prokaryotes > Bacteria > other Gammaproteobacteria > Luteibacter)
Projected from a reference pathway through KEGG orthologs, so not all of it need apply to this organism.

Reactions:
* L-Glutamate => L-Glutamyl 5-phosphate. ATP + L-Glutamate <=> ADP + L-Glutamyl 5-phosphate (R00239, EC 2.7.2.11). Catalysed by glutamate 5-kinase: proB (L2Y96_15250).
* L-Glutamyl 5-phosphate => L-Glutamate 5-semialdehyde. L-Glutamate 5-semialdehyde + Orthophosphate + NADP+ <=> L-Glutamyl 5-phosphate + NADPH + H+ (R03313, EC 1.2.1.41). Catalysed by glutamate-5-semialdehyde dehydrogenase: L2Y96_15245.

Name of this pathway: Carbapenem biosynthesis - Luteibacter aegosomaticola
KEGG pathway laes00332
Class: Metabolism > Biosynthesis of other secondary metabolites

Carbapenems are broad-spectrum beta-lactam antibiotics, which are often considered as the antibiotics of last resort. A naturally occurring carbapenem, thienamycin, was first discovered in Streptomyces cattleya. This diagram shows how a simple carbapenem, carbapenem-3-carboxylate, is synthesized from malonyl-CoA and pyrroline-5-carboxylate. For structurally complex carbapenems, such as thienamycin, olivanic acid, epi-thienamycin and carbapenems of the OA-6129 group, uncertainty remains about the mechanism and timing for the inversion of the C-5 carbapenam bridgehead, the desaturation of the C-2/C-3 bond and the attachment of the C-2 and C-6 side chains.
